Vibrio cholerae infection - Panthera leo (lion)
KEGG pathway plez05110
Organism: Panthera leo (lion) (Eukaryotes > Animals > Mammals > Carnivora)
Derived from the reference map by orthology, which does not show that the pathway is active here.
Class: Human Diseases > Infectious disease: bacterial

## Interactions and regulation (reference wiring, genes placed by orthology)
* Key: -> activation, -| inhibition, => induced expression, =| repressed expression, --- binding, -+- dissociation, ..> indirect effect, -/- lost interaction, ... state change.
* ATP6V1A group (ATP6V1A, ATP6V1B1, ATP6V1B2, ATP6V1C1, ATP6V1C2, ATP6V1D, ATP6V1E2, ATP6V1E1, ATP6V1F, ATP6V1G1, ATP6V1G3, ATP6V1G2, ATP6V0E2, ATP6V0E1, TCIRG1, ATP6V0A2, ATP6V0A1, ATP6V0A4, ATP6V0D1, ATP6V0D2, ATP6V1H, ATP6V0C, ATP6V0B) -> H+ (phosphorylation)
* ERO1A -> PDIA4
* GNAS/122215360 [GNAS] -> ADCY3/ADCY9
* KCNQ1 -> Potassium cation (phosphorylation)
* KCNQ1 -> PRKACA/PRKACB; SLC12A2; ADCY3/ADCY9 (phosphorylation) via 3',5'-Cyclic AMP
* PRKACA/PRKACB -> ADCY3/ADCY9 (phosphorylation) via 3',5'-Cyclic AMP
* PRKACA/PRKACB -> CFTR (phosphorylation)
* CFTR -> Cl- (phosphorylation)
* SLC12A2 -> Potassium cation; Sodium cation; Cl- (phosphorylation)
* SLC12A2 -> PRKACA/PRKACB; ADCY3/ADCY9 (phosphorylation) via 3',5'-Cyclic AMP
* PRKCA -> PLCG1/PLCG2 (phosphorylation) via Diacylglycerol
* PRKCA -> ACTG1/ACTB (phosphorylation)

## Genes
* PLCG1 (122215535): phosphatidylinositol phospholipase C, gamma-1 [K01116; EC 3.1.4.11]
* ATP6V1H (122211106): V-type H+-transporting ATPase subunit H [K02144]
* ATP6V1A (122198782): V-type H+-transporting ATPase subunit A [K02145; EC 7.1.2.2]
* ATP6V0D1 (122207617): V-type H+-transporting ATPase subunit d [K02146]
* ATP6V0D2 (122210781): V-type H+-transporting ATPase subunit d [K02146]
* ATP6V1B1 (122216178): V-type H+-transporting ATPase subunit B [K02147]
* ATP6V1B2 (122217549): V-type H+-transporting ATPase subunit B [K02147]
* ATP6V1C1 (122210680): V-type H+-transporting ATPase subunit C [K02148]
* ATP6V1C2 (122216621): V-type H+-transporting ATPase subunit C [K02148]
* ATP6V1D (122222847): V-type H+-transporting ATPase subunit D [K02149]
* ATP6V1E2 (122216016): V-type H+-transporting ATPase subunit E [K02150]
* ATP6V1E1 (122224061): V-type H+-transporting ATPase subunit E [K02150]
* ATP6V1F (122211033): V-type H+-transporting ATPase subunit F [K02151]
* ATP6V1G1 (122205013): V-type H+-transporting ATPase subunit G [K02152]
* ATP6V1G3 (122211865): V-type H+-transporting ATPase subunit G [K02152]
* ATP6V1G2 (122219681): V-type H+-transporting ATPase subunit G [K02152]
* ATP6V0E2 (122212976): V-type H+-transporting ATPase subunit e [K02153]
* ATP6V0E1 (122224551): V-type H+-transporting ATPase subunit e [K02153]
* TCIRG1 (122199605): V-type H+-transporting ATPase subunit a [K02154]
* ATP6V0A2 (122203301): V-type H+-transporting ATPase subunit a [K02154]
* ATP6V0A1 (122207154): V-type H+-transporting ATPase subunit a [K02154]
* ATP6V0A4 (122212205): V-type H+-transporting ATPase subunit a [K02154]
* ATP6V0C (122209920): V-type H+-transporting ATPase 16kDa proteolipid subunit [K02155]
* PRKCA (122207303): classical protein kinase C alpha type [K02677; EC 2.7.11.13]
* ATP6V0B (122227972): V-type H+-transporting ATPase 21kDa proteolipid subunit [K03661]
* PRKACA (122214051): protein kinase A [K04345; EC 2.7.11.11]
* PRKACB (122227724): protein kinase A [K04345; EC 2.7.11.11]
* GNAS (122215356): guanine nucleotide-binding protein G(s) subunit alpha [K04632]
* 122215360: guanine nucleotide-binding protein G(s) subunit alpha [K04632]
* KCNQ1 (122200003): potassium voltage-gated channel KQT-like subfamily member 1 [K04926]
* CFTR (122210280): cystic fibrosis transmembrane conductance regulator [K05031; EC 5.6.1.6]
* ACTG1 (122206094): (RefSeq) actin, cytoplasmic 2 [K05692]
* ACTB (122209443): (RefSeq) actin, cytoplasmic 1 [K05692]
* TJP1 (122221702): (RefSeq) tight junction protein ZO-1 isoform X1 [K05701]
* PLCG2 (122207910): phosphatidylinositol phospholipase C, gamma-2 [K05859; EC 3.1.4.11]
* TJP2 (122204447): tight junction protein 2 [K06098]
* 122198606: protein transport protein SEC61 subunit gamma and related proteins [K07342]
* SEC61G (122205579): protein transport protein SEC61 subunit gamma and related proteins [K07342]
* 122206631: ADP-ribosylation factor 1/2 [K07937]
* ARF1 (122215867): ADP-ribosylation factor 1/2 [K07937]
* ADCY3 (122216552): adenylate cyclase 3 [K08043; EC 4.6.1.1]
* ADCY9 (122210318): adenylate cyclase 9 [K08049; EC 4.6.1.1]
* SEC61B (122205179): protein transport protein SEC61 subunit beta [K09481]
* PDIA4 (122212957): protein disulfide-isomerase A4 [K09582; EC 5.3.4.1]
* KDELR1 (122208624): ER lumen protein retaining receptor [K10949]
* KDELR2 (122209591): ER lumen protein retaining receptor [K10949]
* KDELR3 (122225128): ER lumen protein retaining receptor [K10949]
* ERO1A (122222708): ERO1-like protein alpha [K10950; EC 1.8.4.-]
* SLC12A2 (122217356): solute carrier family 12 (sodium/potassium/chloride transporter), member 2 [K10951]
* SEC61A1 (122204767): protein transport protein SEC61 subunit alpha [K10956]
* SEC61A2 (122223861): protein transport protein SEC61 subunit alpha [K10956]
